Protoheme biosynthesis in Ancylomarina euxina

Class: Porphyrin-containing compound metabolism. Proteins placed by automatic annotation (unreviewed entries).

Sub-pathway: protoheme from protoporphyrin-IX
Step 1 of 1: protoporphyrin ferrochelatase (EC 4.98.1.1); coproporphyrin ferrochelatase (EC 4.99.1.9). Genes: hemH (DWB61_04770, A0A425Y5C8)
  heme b + 2 H(+) = protoporphyrin IX + Fe(2+) [RHEA:22584]
  Fe-coproporphyrin III + 2 H(+) = coproporphyrin III + Fe(2+) [RHEA:49572]
